Organism: Legionella steelei. Proteins placed by automatic annotation (unreviewed entries).

Sub-pathway: GDP-alpha-D-mannose from alpha-D-mannose 1-phosphate (GTP route)
Step 1 of 1: mannose-1-phosphate guanylyltransferase (EC 2.7.7.13). Genes: cpsB (Lste_2772, A0A0W0ZL49)
  alpha-D-mannose 1-phosphate + GTP + H(+) = GDP-alpha-D-mannose + diphosphate [RHEA:15229]

Pathway: GDP-alpha-D-mannose biosynthesis (nucleotide-sugar biosynthesis) in Legionella steelei.
